# beta-Lactam resistance - Brucella ovis
KEGG pathway bov01501
Organism: Brucella ovis (Prokaryotes > Bacteria > Alphaproteobacteria > Brucella)
Projected from a reference pathway through KEGG orthologs, so not all of it need apply to this organism.
Class: Human Diseases > Drug resistance: antimicrobial

## Interactions and regulation (reference wiring, genes placed by orthology)
- Key: -> activation, -| inhibition, => induced expression, =| repressed expression, --- binding, -+- dissociation, ..> indirect effect, -/- lost interaction, ... state change.
- beta-Lactam antibiotics -| BOV_0583 [mrcA]/BOV_0911 [mrcA]/BOV_0114 [mrcA]; BOV_1394 [ftsI]; the complex of BOV_A0306 [acrB] + BOV_0305 [acrA]/BOV_A0307 [acrA]/BOV_1050 [acrA] + BOV_0938 [tolC]
- beta-Lactam antibiotics -> BOV_A0467 [oppA] group (BOV_A0467 [oppA], BOV_A0468 [oppA], BOV_A0466 [oppB], BOV_A0465 [oppC], BOV_A0464 [oppF]) (indirect effect)
- BOV_A0467 [oppA] group -> BOV_0870 [nagZ] (indirect effect)

## Genes
- BOV_0870: glycosyl hydrolase, family 3 [K01207; EC 3.2.1.52]
- BOV_A0467: oligopeptide ABC transporter, periplasmic oligopeptide-binding protein [K15580]
- BOV_A0468: oligopeptide ABC transporter, periplasmic oligopeptide-binding protein [K15580]
- BOV_A0466: oligopeptide ABC transporter, permease protein [K15581]
- BOV_A0465: oligopeptide ABC transporter, permease protein [K15582]
- BOV_A0464: ABC transporter, ATP-binding protein [K10823, K15583]
- BOV_0305: HlyD family secretion protein [K03585]
- BOV_A0307: HlyD family secretion protein [K03585]
- BOV_1050: conserved hypothetical protein [K03585]
- BOV_A0306: hydrophobe/amphiphile efflux-1 family protein [K18138]
- BOV_0938: outer membrane efflux family protein [K12340]
- BOV_0583: penicillin-binding protein, 1A family [K05366; EC 2.4.99.28, 3.4.16.4]
- BOV_0911: putative penicillin-binding protein 1A [K05366; EC 2.4.99.28, 3.4.16.4]
- BOV_0114: penicillin-binding protein, 1A family [K05366; EC 2.4.99.28, 3.4.16.4]
- BOV_1394: penicillin-binding protein [K03587; EC 3.4.16.4]
